Path2Models BMID000000140961: Reactions with no subsystem (part 5 of 7)
Organism: Burkholderia multivorans (strain ATCC 17616 / 249)
905 reactions and 950 genes.

reaction | equation | compartment | EC | gene rule | PMID
MNXR23875_i | H2O + a trans dodec-2-enoyl-[acp] ⇌ a (R)-3-hydroxydodecanoyl-[acp] | intracellular | 4.2.1.59 | - | -
MNXR23871_i | H(+) + NADPH + a 3-oxo-decanoyl-[acp] ⇌ NADP(+) + an (R)-3-hydroxydecanoyl-[acp] | intracellular | 1.1.1.100 | MetaCyc_GIYO_3246_MONOMER or MetaCyc_GIYO_3284_MONOMER or MetaCyc_GIYO_3370_MONOMER or MetaCyc_GIYO_3524_MONOMER or MetaCyc_GIYO_3579_MONOMER or MetaCyc_GIYO_3970_MONOMER or MetaCyc_GIYO_4184_MONOMER or MetaCyc_GIYO_4470_MONOMER or MetaCyc_GIYO_4510_MONOMER or MetaCyc_GIYO_4570_MONOMER or MetaCyc_GIYO_4699_MONOMER or MetaCyc_GIYO_4710_MONOMER or MetaCyc_GIYO_4711_MONOMER or MetaCyc_GIYO_4916_MONOMER or MetaCyc_GIYO_472_MONOMER or MetaCyc_GIYO_1060_MONOMER or MetaCyc_GIYO_1344_MONOMER or MetaCyc_GIYO_2276_MONOMER or MetaCyc_GIYO_2383_MONOMER or MetaCyc_GIYO_2443_MONOMER | -
MNXR20342_i | H2O + a trans-Δ2-decenoyl-[acp] ⇌ an (R)-3-hydroxydecanoyl-[acp] | intracellular | 4.2.1.59 | - | -
FABAUNSATDEHYDR-RXN | an (R)-3-hydroxydecanoyl-[acp] ⇌ a trans-Δ2-decenoyl-[acp] + H2O | intracellular | - | - | -
MNXR20037_i | a cis-Δ3-decenoyl-[acp] ⇌ a trans-Δ2-decenoyl-[acp] | intracellular | 5.3.3.14 | - | -
MNXR23951_i | H(+) + NADH(2-) + a trans-Δ2-decenoyl-[acp] ⇌ a decanoyl-[acp] + NAD(+) | intracellular | 1.3.1.9 | MetaCyc_GIYO_5774_MONOMER | -
MNXR37883_i | CO(2) + a 3-oxo-dodecanoyl-[acp] + holo-[acyl-carrier protein] ⇌ a decanoyl-[acp] + a malonyl-[acp] | intracellular | 2.3.1.41 | MetaCyc_GIYO_1062_MONOMER | -
MNXR64071_i | a malonyl-[acp] + a cis,cis-delta19-37-C56:2-[acp] ⇌ a cis,cis-delta21,39-3-oxo-C58:2-[acp] + CO(2) + holo-[acyl-carrier protein] | intracellular | 2.3.1.179 | MetaCyc_GIYO_1062_MONOMER | -
MNXR61130_i: acyl-ACP:sn-glycerol-3-phosphate 1-O-acyltransferase | sn-glycerol 3-phosphate(2-) + acyl-[acyl-carrier protein] ⇌ 1-acyl-sn-glycerol 3-phosphate + holo-[acyl-carrier protein] | intracellular | 2.3.1.15 | MetaCyc_GIYO_1057_MONOMER or MetaCyc_GIYO_2518_MONOMER | -
MNXR63931_i | a 1,2-diacylglycerol-3-phosphate + holo-[acyl-carrier protein] ⇌ 1-acyl-sn-glycerol 3-phosphate + a 2,3,4-saturated fatty acyl-[acp] | intracellular | 2.3.1.51 | MetaCyc_GIYO_719_MONOMER or MetaCyc_GIYO_1448_MONOMER or MetaCyc_GIYO_2664_MONOMER | -
MNXR61131_i: acyl-ACP:1-acyl-sn-glycerol-3-phosphate 2-O-acyltransferase | a 1,2-diacylglycerol-3-phosphate + holo-[acyl-carrier protein] ⇌ 1-acyl-sn-glycerol 3-phosphate + acyl-[acyl-carrier protein] | intracellular | 2.3.1.51 | MetaCyc_GIYO_719_MONOMER or MetaCyc_GIYO_1448_MONOMER or MetaCyc_GIYO_2664_MONOMER | -
MNXR56671_i: acyl-[acyl-carrier-protein]:NAD+ oxidoreductase | H(+) + NADH(2-) + a trans-2-enoyl-[acyl-carrier protein] ⇌ NAD(+) + acyl-[acyl-carrier protein] | intracellular | 1.3.1.9 | MetaCyc_GIYO_5774_MONOMER | -
MNXR61507_i | H(+) + 5'-S-methyl-5'-thioadenosine + an acyl-homoserine lactone + holo-[acyl-carrier protein] ⇌ S-adenosyl-L-methionine + acyl-[acyl-carrier protein] | intracellular | 2.3.1.184 | MetaCyc_GIYO_4530_MONOMER | -
MNXR23718_i | H(+) + ubiquinol-7 + S-adenosyl-L-homocysteine ⇌ S-adenosyl-L-methionine + 3-demethylubiquinol-7 | intracellular | 2.1.1.64 | MetaCyc_GIYO_972_MONOMER | -
MNXR37817_i | S-adenosyl-L-homocysteine + cobalt-precorrin-5A ⇌ S-adenosyl-L-methionine + cobalt-precorrin-4 | intracellular | 2.1.1.133 | MetaCyc_GIYO_1678_MONOMER | -
MNXR37816_i | H(+) + S-adenosyl-L-methionine + cobalt-precorrin-3 ⇌ S-adenosyl-L-homocysteine + cobalt-precorrin-4 | intracellular | 2.1.1.131 | - | -
MNXR37815_i | H(+) + S-adenosyl-L-homocysteine + cobalt-precorrin-3 ⇌ S-adenosyl-L-methionine + cobalt-precorrin-2 | intracellular | 2.1.1.151 | - | -
MNXR63613_i | 4 H(+) + cobalt-precorrin-2 ⇌ precorrin-2(7-) + Co(2+) | intracellular | 4.99.1.3 | - | -
MNXR4115_i | H(+) + precorrin-3A(7-) + S-adenosyl-L-homocysteine ⇌ S-adenosyl-L-methionine + precorrin-2(7-) | intracellular | 2.1.1.130 | MetaCyc_GIYO_1672_MONOMER | -
MNXR1632_i | H(+) + S-adenosyl-L-homocysteine + ubiquinol-8 ⇌ S-adenosyl-L-methionine + 3-demethylubiquinol-8 | intracellular | 2.1.1.64 | - | -
MNXR710_i | H(+) + S-adenosyl-L-homocysteine + menaquinol-8 ⇌ S-adenosyl-L-methionine + 2-demethylmenaquinol-8 | intracellular | 2.1.1.163 | MetaCyc_GIYO_3807_MONOMER | -
MNXR24845_i | S-adenosyl-L-homocysteine + N7-methylguanine46 in tRNA ⇌ guanine46 in tRNA + S-adenosyl-L-methionine | intracellular | 2.1.1.33 | MetaCyc_GIYO_763_MONOMER | -
MNXR62389_i | S-adenosyl-L-homocysteine + malonyl-CoA methyl ester ⇌ S-adenosyl-L-methionine + malonyl-CoA | intracellular | 2.1.1.197 | - | -
MNXR61852_i | H(+) + ADP + phosphate + malonyl-CoA ⇌ acetyl-CoA(4-) + ATP + bicarbonate | intracellular | 6.4.1.2 | MetaCyc_GIYO_458_MONOMER or MetaCyc_GIYO_3889_MONOMER or MetaCyc_GIYO_457_MONOMER or MetaCyc_GIYO_2048_MONOMER | -
MNXR1067_i: R07641 | 2 H(+) + carbamoyl phosphate(2-) + 2 ADP + phosphate ⇌ NH4(+) + 2 ATP + bicarbonate | intracellular | 6.3.4.16, 6.3.5.5 | MetaCyc_GIYO_5908_MONOMER or MetaCyc_GIYO_1213_MONOMER or MetaCyc_GIYO_1215_MONOMER | -
MNXR6776_i | oxaloacetate + phosphate ⇌ bicarbonate + phosphoenolpyruvate | intracellular | 4.1.1.31 | MetaCyc_GIYO_2388_MONOMER | -
MNXR62030_i | H(+) + ADP + phosphate + 3-methylglutaconyl-CoA ⇌ ATP + bicarbonate + 3-methylcrotonyl-CoA | intracellular | 6.4.1.4 | MetaCyc_GIYO_5044_MONOMER | -
MNXR62080_i | H(+) + ADP + phosphate + (S)-methylmalonyl-CoA ⇌ ATP + bicarbonate + propanoyl-CoA | intracellular | 6.4.1.3 | MetaCyc_GIYO_5046_MONOMER or MetaCyc_GIYO_1196_MONOMER | -
MNXR20175_i | H(+) + a carboxylated-biotinylated [BCCP dimer] + ADP + phosphate ⇌ ATP + bicarbonate + a biotinylated [BCCP dimer] | intracellular | 6.3.4.14 | MetaCyc_GIYO_2885_MONOMER | -
MNXR22800_i | 2 a biotinylated [BCCP monomer] ⇌ a biotinylated [BCCP dimer] | intracellular | - | - | -
MNXR63875_i | a biotinylated [BCCP dimer] + malonyl-CoA ⇌ a carboxylated-biotinylated [BCCP dimer] + acetyl-CoA(4-) | intracellular | 6.4.1.2 | MetaCyc_GIYO_3889_MONOMER or MetaCyc_GIYO_457_MONOMER or MetaCyc_GIYO_2048_MONOMER | -
MNXR38079_i: TDPFUCACTRANS-RXN.c | H(+) + CoA + dTDP-4-acetamido-4,6-dideoxy-D-galactose ⇌ dTDP-4-amino-4,6-dideoxy-D-galactose + acetyl-CoA(4-) | intracellular | 2.3.1.-, 2.3.1.210 | - | -
MNXR22346_i | H2O + 3-[(3aS,4S,5R,7aS)-5-hydroxy-7a-methyl-1-oxo-octahydro-1H-inden-4-yl]-3-oxopropanoyl-CoA ⇌ H(+) + 3-[(3aS,4S,5R,7aS)-5-hydroxy-7a-methyl-1-oxo-octahydro-1H-indene-4-carboxylate + acetyl-CoA(4-) | intracellular | 3.1.2.- | - | -
MNXR62028_i | CoA + 2-methylacetoacetyl-CoA(4-) ⇌ acetyl-CoA(4-) + propanoyl-CoA | intracellular | 2.3.1.9 | MetaCyc_GIYO_1756_MONOMER or MetaCyc_GIYO_2715_MONOMER or MetaCyc_GIYO_6128_MONOMER or MetaCyc_GIYO_6146_MONOMER | -
MNXR62672_i | CoA + 3,24-dioxocholest-4-en-26-oyl-CoA ⇌ 3-oxochol-4-en-24-oyl-CoA + propanoyl-CoA | intracellular | 2.3.1.176 | MetaCyc_GIYO_2679_MONOMER | -
MNXR62077_i | diphosphate(3-) + AMP + propanoyl-CoA ⇌ CoA + ATP + propionate | intracellular | 6.2.1.17 | MetaCyc_GIYO_2171_MONOMER | -
MNXR61478_i | H2O + oxaloacetate + propanoyl-CoA ⇌ H(+) + CoA + (2S,3S)-2-methylcitrate(3-) | intracellular | 2.3.3.5 | MetaCyc_GIYO_5233_MONOMER | -
MNXR33677_i | (Z)-but-2-ene-1,2,3-tricarboxylate + H2O ⇌ (2S,3S)-2-methylcitrate(3-) | intracellular | 4.2.1.79 | MetaCyc_GIYO_3856_MONOMER | -
MNXR62625_i | CoA + β-ketovaleryl-CoA ⇌ acetyl-CoA(4-) + propanoyl-CoA | intracellular | 2.3.1.9 | MetaCyc_GIYO_1756_MONOMER or MetaCyc_GIYO_2715_MONOMER or MetaCyc_GIYO_6128_MONOMER or MetaCyc_GIYO_6146_MONOMER | -
MNXR61851_i | CoA + acetoacetyl-CoA ⇌ 2 acetyl-CoA(4-) | intracellular | 2.3.1.9 | MetaCyc_GIYO_1756_MONOMER or MetaCyc_GIYO_2715_MONOMER or MetaCyc_GIYO_6128_MONOMER or MetaCyc_GIYO_6146_MONOMER | -
MNXR60760_i: Acetyl-CoA:N-hydroxyarylamine O-acetyltransferase | CoA + N-acetoxyarylamine ⇌ an N-hydroxy-arylamine + acetyl-CoA(4-) | intracellular | 2.3.1.118 | MetaCyc_GIYO_4495_MONOMER | -
MNXR4886_i | H(+) + CoA + N(1)-acetylspermidine ⇌ spermidine(3+) + acetyl-CoA(4-) | intracellular | 2.3.1.57 | MetaCyc_GIYO_80_MONOMER or MetaCyc_GIYO_2374_MONOMER | -
MNXR1597_i | H(+) + CoA + N(1)-acetylsperminium(3+) ⇌ acetyl-CoA(4-) + spermine(4+) | intracellular | 2.3.1.57, 2.6.1.29 | MetaCyc_GIYO_80_MONOMER or MetaCyc_GIYO_2374_MONOMER | -
MNXR63213_i | CoA + 3-oxoadipyl-CoA(5-) ⇌ acetyl-CoA(4-) + succinyl-CoA | intracellular | 2.3.1.174 | MetaCyc_GIYO_381_MONOMER | -
MNXR64188_i | H(+) + CoA + succinate(2-) + GTP ⇌ GDP(2-) + phosphate + succinyl-CoA | intracellular | 6.2.1.4 | MetaCyc_GIYO_3429_MONOMER | -
MNXR64187_i | ADP + phosphate + succinyl-CoA ⇌ CoA + succinate(2-) + ATP | intracellular | 6.2.1.5 | MetaCyc_GIYO_3429_MONOMER or MetaCyc_GIYO_2603_MONOMER or MetaCyc_GIYO_2604_MONOMER | -
MNXR61631_i | 3-oxoadipate + succinyl-CoA ⇌ 3-oxoadipyl-CoA(5-) + succinate(2-) | intracellular | 2.8.3.6 | MetaCyc_GIYO_3231_MONOMER or MetaCyc_GIYO_3232_MONOMER | -
MNXR62144_i | succinate(2-) + 4-methyl-3-oxoadipyl-CoA ⇌ 4-methyl-3-oxoadipate + succinyl-CoA | intracellular | 2.8.3.6 | MetaCyc_GIYO_3231_MONOMER or MetaCyc_GIYO_3232_MONOMER | -
MNXR64196_i | H2O + (S)-2,3,4,5-tetrahydrodipicolinate(2-) + succinyl-CoA ⇌ CoA + L-2-succinylamino-6-oxoheptanedioate(3-) | intracellular | 2.3.1.117 | MetaCyc_GIYO_1998_MONOMER | -
MNXR61980_i | CoA + O-succinyl-L-homoserinate(1-) ⇌ L-homoserine zwitterion + succinyl-CoA | intracellular | 2.3.1.46 | - | -
MNXR61879_i | H(+) + CoA + N(2)-(3-carboxylatopropionyl)-L-arginine(1-) ⇌ L-argininium(1+) + succinyl-CoA | intracellular | 2.3.1.109 | MetaCyc_GIYO_1121_MONOMER or MetaCyc_GIYO_1122_MONOMER | -
MNXR63343_i | H(+) + N(2)-succinyl-L-ornithinate(1-) + CoA ⇌ L-ornithinium(1+) + succinyl-CoA | intracellular | 2.3.1.109 | MetaCyc_GIYO_1121_MONOMER or MetaCyc_GIYO_1122_MONOMER | -
MNXR62056_i | succinate(2-) + oxalyl-CoA(5-) ⇌ oxalate(2-) + succinyl-CoA | intracellular | 2.8.3.2 | - | -
MNXR61630_i | 3-oxo monocarboxylic acid + succinyl-CoA ⇌ 3-oxo-fatty acyl-CoA(4-) + succinate(2-) | intracellular | 2.8.3.5 | MetaCyc_GIYO_1455_MONOMER or MetaCyc_GIYO_1456_MONOMER | -
MNXR64155_i | acetoacetate + succinyl-CoA ⇌ succinate(2-) + acetoacetyl-CoA | intracellular | 2.8.3.5 | MetaCyc_GIYO_1455_MONOMER or MetaCyc_GIYO_1456_MONOMER | -
MNXR22393_i | 3 H(+) + L-threonate + oxalate(2-) ⇌ hydrogen peroxide + dehydroascorbate (bicyclic form) | intracellular | - | - | -
MNXR22397_i | 3 H(+) + cyclic-2,3-O-oxalyl-L-threonate ⇌ dehydroascorbate (bicyclic form) | intracellular | - | - | -
MNXR22391_i | H(+) + 2,3-diketogulonate ⇌ dehydroascorbate (bicyclic form) | intracellular | - | - | -
MNXR22392_i | H(+) + H2O + L-dehydroascorbate ⇌ dehydroascorbate (bicyclic form) | intracellular | - | - | -
MNXR61591_i | H(+) + a dolichyl phosphate + GDP-alpha-D-mannose ⇌ GDP(2-) + a dolichyl β-D-mannosyl phosphate | intracellular | 2.4.1.83 | MetaCyc_GIYO_1828_MONOMER | -
MNXR61585_i | H(+) + 1-phosphatidyl-myo-inositol 2-mannose + GDP(2-) ⇌ a 1-phosphatidyl-1D-myo-inositol + GDP-alpha-D-mannose | intracellular | 2.4.1.57 | MetaCyc_GIYO_3602_MONOMER or MetaCyc_GIYO_3103_MONOMER | -
MNXR55552_i | H(+) + guanosine 3',5'-bis(diphosphate) + AMP ⇌ ATP + GDP(2-) | intracellular | 2.7.6.5 | MetaCyc_GIYO_837_MONOMER or MetaCyc_GIYO_1459_MONOMER | -
MNXR63988_i | H2O + dGDP + an oxidized NrdH glutaredoxin-like protein ⇌ GDP(2-) + a reduced NrdH glutaredoxin-like protein | intracellular | 1.17.4.- | MetaCyc_GIYO_448_MONOMER | -
MNXR63987_i | H2O + dADP + an oxidized NrdH glutaredoxin-like protein ⇌ ADP + a reduced NrdH glutaredoxin-like protein | intracellular | 1.17.4.- | MetaCyc_GIYO_448_MONOMER | -
MNXR62119_i | CDP + an oxidized NrdH glutaredoxin-like protein ⇌ H2O + dCDP + a reduced NrdH glutaredoxin-like protein | intracellular | 1.17.4.- | MetaCyc_GIYO_448_MONOMER | -
MNXR63986_i | UDP + a reduced NrdH glutaredoxin-like protein ⇌ H2O + dUDP + an oxidized NrdH glutaredoxin-like protein | intracellular | 1.17.4.- | MetaCyc_GIYO_448_MONOMER | -
MNXR19372_i | CoA + a ribosomal protein-N-acetyl-L-alanine ⇌ acetyl-CoA(4-) + a ribosomal protein-L-alanine | intracellular | 2.3.1.128 | MetaCyc_GIYO_2012_MONOMER | -
MNXR61978_i | acetyl-CoA(4-) + MNXM94345_i ⇌ an acetylated histone + CoA | intracellular | 2.3.1.48 | MetaCyc_GIYO_5223_MONOMER | -
MNXR19964_i | N(6)-acetyl-L-lysine zwitterion + a deacetylated histone ⇌ an acetylated histone | intracellular | 3.5.1.98 | MetaCyc_GIYO_992_MONOMER | -
MNXR24111_i | CoA + a [pyruvate dehydrogenase E2 protein] N6-S-acetyldihydrolipoyl-L-lysine ⇌ a [pyruvate dehydrogenase E2 protein] N6-dihydrolipoyl-L-lysine + acetyl-CoA(4-) | intracellular | 2.3.1.12 | MetaCyc_GIYO_3312_MONOMER or MetaCyc_GIYO_1805_MONOMER or MetaCyc_GIYO_2118_MONOMER | -
MNXR24110_i | H(+) + NADH(2-) + a [pyruvate dehydrogenase E2 protein] N6-lipoyl-L-lysine ⇌ a [pyruvate dehydrogenase E2 protein] N6-dihydrolipoyl-L-lysine + NAD(+) | intracellular | 1.8.1.4 | MetaCyc_GIYO_3312_MONOMER or MetaCyc_GIYO_4549_MONOMER or MetaCyc_GIYO_1494_MONOMER or MetaCyc_GIYO_2117_MONOMER | -
MNXR23952_i | H(+) + NADH(2-) + a trans dodec-2-enoyl-[acp] ⇌ a dodecanoyl-[acp] + NAD(+) | intracellular | 1.3.1.9 | MetaCyc_GIYO_5774_MONOMER | -
MNXR37884_i | CO(2) + a 3-oxo-myristoyl-[acp] + holo-[acyl-carrier protein] ⇌ a dodecanoyl-[acp] + a malonyl-[acp] | intracellular | 2.3.1.41 | MetaCyc_GIYO_1062_MONOMER | -
MNXR64070_i | a cis,cis-delta11,23-3-oxo-C42:2-[acp] + CO(2) + holo-[acyl-carrier protein] ⇌ a cis,cis-delta9,21-C40:2-[acp] + a malonyl-[acp] | intracellular | 2.3.1.179 | MetaCyc_GIYO_1062_MONOMER | -
MNXR64069_i | a cis,cis-delta7,25-C44:2-[acp] + a malonyl-[acp] ⇌ a cis,cis-delta9,27-3-oxo-C46:2-[acp] + CO(2) + holo-[acyl-carrier protein] | intracellular | 2.3.1.179 | MetaCyc_GIYO_1062_MONOMER | -
MNXR37882_i | CO(2) + a 3-oxo-decanoyl-[acp] + holo-[acyl-carrier protein] ⇌ an octanoyl-[acp] + a malonyl-[acp] | intracellular | 2.3.1.41 | MetaCyc_GIYO_1062_MONOMER | -
MNXR23950_i | H(+) + NADH(2-) + a trans oct-2-enoyl-[acp] ⇌ an octanoyl-[acp] + NAD(+) | intracellular | 1.3.1.9 | MetaCyc_GIYO_5774_MONOMER | -
MNXR63989_i | an octanoyl-[acp] + lipoylprotein ⇌ a [lipoyl-carrier protein] N6-octanoyl-L-lysine + holo-[acyl-carrier protein] | intracellular | 2.3.1.181 | MetaCyc_GIYO_2837_MONOMER | -
MNXR63877_i | ATP + octanoate + lipoylprotein ⇌ diphosphate(3-) + AMP + a [lipoyl-carrier protein] N6-octanoyl-L-lysine | intracellular | - | - | -
MNXR63990_i | 2 5'-deoxyadenosine + 2 L-methionine zwitterion + a [lipoyl-carrier protein] N6-lipoyl-L-lysine ⇌ 2 S-adenosyl-L-methionine + a [lipoyl-carrier protein] N6-octanoyl-L-lysine + 2 hydrogen sulfide | intracellular | 2.8.1.8 | MetaCyc_GIYO_1804_MONOMER or MetaCyc_GIYO_2836_MONOMER | -
MNXR57399_i | H(+) + 5-methyluracil747 in 23S rRNA + S-adenosyl-L-homocysteine ⇌ uracil747 in 23S rRNA + S-adenosyl-L-methionine | intracellular | 2.1.1.189 | MetaCyc_GIYO_1785_MONOMER | -
MNXR24120_i | 2 H(+) + an epoxyqueuosine34 in tRNA + adenine + L-methionine zwitterion ⇌ a 7-aminomethyl-7-deazaguanosine34 in tRNA + S-adenosyl-L-methionine | intracellular | 2.4.99.17 | MetaCyc_GIYO_575_MONOMER | -
MNXR63854_i | 7-ammoniomethyl-7-deazaguanine + a guanine34 in tRNA ⇌ a 7-aminomethyl-7-deazaguanosine34 in tRNA + guanine | intracellular | 2.4.2.29 | MetaCyc_GIYO_574_MONOMER | -
MNXR62085_i | H(+) + queuine + a guanine34 in tRNA ⇌ guanine + queuosine at position 34 of a tRNA | intracellular | 2.4.2.29 | MetaCyc_GIYO_574_MONOMER | -
MNXR49556_i | an epoxyqueuosine34 in tRNA ⇌ queuosine at position 34 of a tRNA | intracellular | - | MetaCyc_GIYO_2523_MONOMER | -
MNXR24172_i | H2O + guanosine ⇌ aldehydo-D-ribose + guanine | intracellular | 3.2.2.1 | - | -
MNXR24255_i | beta-D-ribose ⇌ aldehydo-D-ribose | intracellular | - | - | -
MNXR22786_i | H(+) + ribose-1-arsenate + dihydrolipoate ⇌ lipoate + aldehydo-D-ribose + arsenite(1-) | intracellular | - | MetaCyc_GIYO_6254_MONOMER or MetaCyc_GIYO_6257_MONOMER or MetaCyc_GIYO_5799_MONOMER or MetaCyc_GIYO_5801_MONOMER or MetaCyc_GIYO_5833_MONOMER or MetaCyc_GIYO_5835_MONOMER or MetaCyc_GIYO_6116_MONOMER or MetaCyc_GIYO_5355_MONOMER or MetaCyc_GIYO_926_MONOMER | -
MNXR20082_i | H2O + adenosine ⇌ adenine + aldehydo-D-ribose | intracellular | 3.2.2.7 | - | -
MNXR62118_i | H(+) + ADP + D-ribose 5-phosphate ⇌ aldehydo-D-ribose + ATP | intracellular | 2.7.1.15 | MetaCyc_GIYO_1613_MONOMER | -
MNXR6175_i | H2O + uridine ⇌ uracil + aldehydo-D-ribose | intracellular | 3.2.2.3 | - | -
MNXR24137_i | uracil + an AP(apurinic or apyrimidinic) site created by glycosylic bond cleavage ⇌ a DNA with uracil | intracellular | 3.2.2.27 | MetaCyc_GIYO_4360_MONOMER or MetaCyc_GIYO_368_MONOMER | -
MNXR55961_i: ATP:3'-dephospho-CoA 5-triphosphoribosyltransferase | adenine + 2'-(5''-triphosphoribosyl)-3'-dephospho-CoA ⇌ ATP + 3'-dephospho-CoA(2-) | intracellular | 2.7.8.25 | MetaCyc_GIYO_1199_MONOMER | -
MNXR19267_i: arsenite:azurin oxidoreductase | H2O + arsenite(1-) + 2 an oxidized azurin ⇌ 2 H(+) + 2 a reduced azurin + arsenate(2-) | intracellular | 1.20.9.1, 1.20.98.1 | MetaCyc_GIYO_5805_MONOMER or MetaCyc_GIYO_5806_MONOMER or MetaCyc_GIYO_5827_MONOMER or MetaCyc_GIYO_5828_MONOMER | -
MNXR24028_i | H2O + arsenite(1-) + an oxidized glutaredoxin ⇌ a reduced glutaredoxin + arsenate(2-) | intracellular | 1.20.4.1 | MetaCyc_GIYO_6254_MONOMER or MetaCyc_GIYO_6257_MONOMER or MetaCyc_GIYO_5799_MONOMER or MetaCyc_GIYO_5801_MONOMER or MetaCyc_GIYO_5833_MONOMER or MetaCyc_GIYO_5835_MONOMER or MetaCyc_GIYO_6116_MONOMER or MetaCyc_GIYO_5355_MONOMER or MetaCyc_GIYO_926_MONOMER | -
MNXR20655_i | 2 glutathione + an oxidized glutaredoxin ⇌ glutathione disulfide(2-) + a reduced glutaredoxin | intracellular | 1.8.4.- | - | -
MNXR63937_i | S-adenosyl-L-homocysteine + a protein containing methylthiolated aspartate ⇌ S-adenosyl-L-methionine + protein polypeptide chain | intracellular | - | MetaCyc_GIYO_1752_MONOMER | -
MNXR61742_i | protein polypeptide chain ⇌ a peptide | intracellular | 3.4.11.15, 3.4.11.20, 3.4.11.21, 3.4.11.3, 3.4.11.6, 3.4.18.1, 3.4.21.-, 3.4.21.1, 3.4.21.10, 3.4.21.100, 3.4.21.102, 3.4.21.103, 3.4.21.106, 3.4.21.107, 3.4.21.108, 3.4.21.109, 3.4.21.112, 3.4.21.117, 3.4.21.118, 3.4.21.12, 3.4.21.19, 3.4.21.2, 3.4.21.20, 3.4.21.25, 3.4.21.26, 3.4.21.3, 3.4.21.34, 3.4.21.35, 3.4.21.36, 3.4.21.37, 3.4.21.39, 3.4.21.4, 3.4.21.48, 3.4.21.49, 3.4.21.50, 3.4.21.53, 3.4.21.57, 3.4.21.59, 3.4.21.61, 3.4.21.62, 3.4.21.63, 3.4.21.64, 3.4.21.65, 3.4.21.66, 3.4.21.67, 3.4.21.70, 3.4.21.71, 3.4.21.76, 3.4.21.78, 3.4.21.79, 3.4.21.80, 3.4.21.81, 3.4.21.82, 3.4.21.90, 3.4.21.91, 3.4.21.92, 3.4.21.93, 3.4.21.94, 3.4.21.96, 3.4.21.97, 3.4.21.99, 3.4.22.1, 3.4.22.10, 3.4.22.15, 3.4.22.16, 3.4.22.2, 3.4.22.25, 3.4.22.27, 3.4.22.3, 3.4.22.30, 3.4.22.31, 3.4.22.32, 3.4.22.33, 3.4.22.34, 3.4.22.35, 3.4.22.37, 3.4.22.38, 3.4.22.39, 3.4.22.41, 3.4.22.42, 3.4.22.43, 3.4.22.44, 3.4.22.46, 3.4.22.47, 3.4.22.48, 3.4.22.50, 3.4.22.51, 3.4.22.52, 3.4.22.6, 3.4.22.67, 3.4.22.7, 3.4.22.8, 3.4.23.1, 3.4.23.12, 3.4.23.16, 3.4.23.18, 3.4.23.19, 3.4.23.2, 3.4.23.20, 3.4.23.21, 3.4.23.22, 3.4.23.23, 3.4.23.24, 3.4.23.25, 3.4.23.26, 3.4.23.28, 3.4.23.29, 3.4.23.3, 3.4.23.30, 3.4.23.31, 3.4.23.32, 3.4.23.34, 3.4.23.40, 3.4.23.41, 3.4.23.42, 3.4.23.44, 3.4.23.47, 3.4.23.49, 3.4.23.5, 3.4.24.1, 3.4.24.11, 3.4.24.12, 3.4.24.15, 3.4.24.17, 3.4.24.18, 3.4.24.20, 3.4.24.21, 3.4.24.22, 3.4.24.23, 3.4.24.24, 3.4.24.25, 3.4.24.26, 3.4.24.27, 3.4.24.28, 3.4.24.29, 3.4.24.30, 3.4.24.31, 3.4.24.33, 3.4.24.34, 3.4.24.35, 3.4.24.36, 3.4.24.37, 3.4.24.38, 3.4.24.39, 3.4.24.40, 3.4.24.41, 3.4.24.42, 3.4.24.43, 3.4.24.44, 3.4.24.45, 3.4.24.46, 3.4.24.47, 3.4.24.48, 3.4.24.49, 3.4.24.50, 3.4.24.51, 3.4.24.52, 3.4.24.53, 3.4.24.54, 3.4.24.6, 3.4.24.60, 3.4.24.61, 3.4.24.62, 3.4.24.63, 3.4.24.65, 3.4.24.66, 3.4.24.67, 3.4.24.69, 3.4.24.72, 3.4.24.73, 3.4.24.74, 3.4.24.78, 3.4.24.81, 3.4.24.83, 3.4.24.85, 3.4.25.1, 5.3.4.1 | MetaCyc_GIYO_4364_MONOMER or MetaCyc_GIYO_1067_MONOMER or MetaCyc_GIYO_2576_MONOMER or MetaCyc_GIYO_2910_MONOMER or MetaCyc_GIYO_1892_MONOMER or MetaCyc_GIYO_6011_MONOMER or MetaCyc_GIYO_2703_MONOMER or MetaCyc_GIYO_1052_MONOMER or MetaCyc_GIYO_2013_MONOMER or MetaCyc_GIYO_2128_MONOMER or MetaCyc_GIYO_3851_MONOMER or MetaCyc_GIYO_2808_MONOMER or MetaCyc_GIYO_4633_MONOMER or MetaCyc_GIYO_1894_MONOMER | -
MNXR61739_i | H2O + a peptide ⇌ an L-amino acid + a peptide | intracellular | 3.4.11.1, 3.4.11.14, 3.4.11.16, 3.4.11.9, 3.4.16.5, 3.4.17.1, 3.4.17.18, 3.4.17.19 | MetaCyc_GIYO_208_MONOMER or MetaCyc_GIYO_351_MONOMER or MetaCyc_GIYO_549_MONOMER or MetaCyc_GIYO_3325_MONOMER or MetaCyc_GIYO_5071_MONOMER or MetaCyc_GIYO_467_MONOMER or MetaCyc_GIYO_3957_MONOMER or MetaCyc_GIYO_2428_MONOMER | -
MNXR61750_i | dipeptide ⇌ 2 an L-amino acid | intracellular | 3.4.13.19 | MetaCyc_GIYO_4967_MONOMER | -
MNXR36926_i | L-proline + an L-amino acid ⇌ a dipeptide with proline at carboxy terminal + H2O | intracellular | 3.4.13.9 | MetaCyc_GIYO_5383_MONOMER | -
MNXR61958_i | 5-L-glutamyl amino acid + a peptide ⇌ a (5-L-glutamyl)-L-peptide + an L-amino acid | intracellular | 2.3.2.2 | MetaCyc_GIYO_4091_MONOMER or MetaCyc_GIYO_2634_MONOMER or MetaCyc_GIYO_2831_MONOMER or MetaCyc_GIYO_6163_MONOMER | -
MNXR61807_i | H2O + protein polypeptide chain ⇌ a peptide | intracellular | 3.4.24.-, 3.4.24.55, 3.4.24.76, 3.4.24.77 | MetaCyc_GIYO_1052_MONOMER or MetaCyc_GIYO_2013_MONOMER | -
MNXR61786_i | H2O + a peptide with a leader sequence ⇌ a leader sequence + a peptide | intracellular | 3.4.21.89 | MetaCyc_GIYO_418_MONOMER or MetaCyc_GIYO_1070_MONOMER | -
MNXR61783_i | oligopeptide ⇌ a peptide | intracellular | 3.4.21.83, 3.4.24.16, 3.4.24.70 | MetaCyc_GIYO_1052_MONOMER or MetaCyc_GIYO_2013_MONOMER or MetaCyc_GIYO_2123_MONOMER | -
MNXR61809_i | H2O + a O-sialoglycoprotein ⇌ a peptide | intracellular | 3.4.24.57 | MetaCyc_GIYO_3696_MONOMER | -
MNXR61747_i | L-proline + a peptide ⇌ a L-prolyl peptide + H2O | intracellular | 3.4.11.5 | MetaCyc_GIYO_3470_MONOMER or MetaCyc_GIYO_3502_MONOMER or MetaCyc_GIYO_4033_MONOMER or MetaCyc_GIYO_1108_MONOMER or MetaCyc_GIYO_5552_MONOMER | -
MNXR61745_i | H2O + a protein with N-terminal D-amino acid ⇌ a peptide + a D-amino acid | intracellular | 3.4.11.19 | MetaCyc_GIYO_4083_MONOMER or MetaCyc_GIYO_4215_MONOMER | -
MNXR62447_i | a peptide + a protein c-terminal S-farnesyl-L-cysteine ⇌ a protein S-farnesyl-L-cysteine | intracellular | 3.4.24.84 | MetaCyc_GIYO_1013_MONOMER | -
MNXR61801_i | a cleaved type IV prepillin + a peptide ⇌ a type IV prepillin | intracellular | 3.4.23.43 | MetaCyc_GIYO_418_MONOMER or MetaCyc_GIYO_1504_MONOMER | -
MNXR61744_i | H2O + a protein with N-terminal methionine ⇌ L-methionine zwitterion + a peptide | intracellular | 3.4.11.18 | MetaCyc_GIYO_1089_MONOMER or MetaCyc_GIYO_1989_MONOMER | -
RXN-8669 | L-methionine zwitterion + thioredoxin disulfide + H2O ⇌ L-methionine (S)-S-oxide zwitterion + thioredoxin | intracellular | - | MetaCyc_GIYO_2533_MONOMER or MetaCyc_GIYO_6138_MONOMER | -
MNXR63596_i | thioredoxin + a protein-L-methionine-(S)-S-oxide ⇌ thioredoxin disulfide + H2O + L-methionine zwitterion | intracellular | 1.8.4.11 | MetaCyc_GIYO_2533_MONOMER or MetaCyc_GIYO_6138_MONOMER | -
MNXR61474_i | thioredoxin + a protein-L-methionine-(R)-S-oxide ⇌ thioredoxin disulfide + H2O + L-methionine zwitterion | intracellular | 1.8.4.12 | MetaCyc_GIYO_1876_MONOMER or MetaCyc_GIYO_6136_MONOMER | -
MNXR7457_i: 2'-Deoxyribonucleoside diphosphate:oxidized-thioredoxin 2'-oxidoreductase | thioredoxin + ribonucleoside diphosphate ⇌ thioredoxin disulfide + H2O + 2'-deoxyribonucleoside diphosphate | intracellular | 1.17.4.1 | MetaCyc_GIYO_448_MONOMER or MetaCyc_GIYO_449_MONOMER or MetaCyc_GIYO_5645_MONOMER | -
MNXR64198_i | thioredoxin ⇌ thioredoxin disulfide + 2 e(-) | intracellular | - | - | -
MNXR61806_i | H2O + peptidoglycan ⇌ N-acetylmuramate + a peptide | intracellular | 3.4.24.32, 3.5.1.28 | MetaCyc_GIYO_1558_MONOMER or MetaCyc_GIYO_2525_MONOMER | -
MNXR59540_i: L-Leucyl-tRNA:protein leucyltransferase | Leu-tRNA(Leu) + protein polypeptide chain ⇌ L-leucyl-protein + polynucleotide | intracellular | 2.3.2.6 | MetaCyc_GIYO_1566_MONOMER | -
MNXR63935_i | Dimethylallyl diphosphate + polynucleotide ⇌ diphosphate(3-) + a tRNA containing N6-dimethylallyladenosine | intracellular | 2.5.1.75 | MetaCyc_GIYO_616_MONOMER | -
MNXR63945_i | H(+) + diphosphate(3-) + GTP ⇌ H(+) + guanosine 3'-diphosphate 5'-triphosphate + H2O | intracellular | 3.1.7.2 | MetaCyc_GIYO_6159_MONOMER | -
MNXR8828_i: GTP:GTP guanylyltransferase | 2 diphosphate(3-) + c-di-GMP(2-) ⇌ 2 GTP | intracellular | 2.7.7.65 | MetaCyc_GIYO_3499_MONOMER or MetaCyc_GIYO_3819_MONOMER or MetaCyc_GIYO_4304_MONOMER or MetaCyc_GIYO_4345_MONOMER or MetaCyc_GIYO_4897_MONOMER or MetaCyc_GIYO_5333_MONOMER or MetaCyc_GIYO_5350_MONOMER or MetaCyc_GIYO_1870_MONOMER | -
MNXR9934_i | H2O + 8-oxo-GTP ⇌ H(+) + diphosphate(3-) + 8-oxo-GMP | intracellular | 3.5.4.25, 3.6.1.-, 3.6.1.19, 3.6.1.55, 3.6.1.56 | - | -
MNXR63860_i | H(+) + MoO2-molybdopterin cofactor + GTP ⇌ diphosphate(3-) + Mo(VI)-molybdopterin guanine dinucleotide | intracellular | 2.7.7.77 | MetaCyc_GIYO_4725_MONOMER | -
MNXR63932_i | H(+) + a 1,2-diacylglycerol-3-phosphate + CTP(3-) ⇌ diphosphate(3-) + a CDP-2,3,4-saturated-diacylglycerol | intracellular | 2.7.7.41 | MetaCyc_GIYO_1983_MONOMER | -
MNXR57617_i: 8-oxo-dGTP diphosphohydrolase | H(+) + H2O + 8-oxo-dGTP ⇌ 2 H(+) + diphosphate(3-) + 8-oxo-dGMP | intracellular | 3.6.1.55 | MetaCyc_GIYO_414_MONOMER | -
MNXR62071_i | ATP + messenger RNA ⇌ diphosphate(3-) + messenger RNA | intracellular | 2.7.7.19 | MetaCyc_GIYO_611_MONOMER | -
MNXR4373_i: diphosphate phosphohydrolase | H(+) + 2 phosphate ⇌ diphosphate(3-) + H2O | intracellular | 3.6.1.1 | MetaCyc_GIYO_2381_MONOMER | -
MNXR61616_i | 2 H(+) + a citrate lyase apo-[acyl-carrier protein] + 2'-(5''-triphosphoribosyl)-3'-dephospho-CoA ⇌ diphosphate(3-) + a citrate lyase holo-[acyl-carrier protein] | intracellular | 2.7.7.61 | MetaCyc_GIYO_1199_MONOMER | -
MNXR20434_i | ATP + a glutamine synthase ⇌ diphosphate(3-) + adenylyl-glutamine synthase | intracellular | 2.7.7.42 | MetaCyc_GIYO_596_MONOMER | -
MNXR20176_i | a biotinylated [BCCP monomer] + diphosphate(3-) + AMP ⇌ a [biotin-carboxyl-carrier protein monomer] + ATP + biotin | intracellular | 6.3.4.15 | MetaCyc_GIYO_2852_MONOMER | -
MNXR23630_i | diphosphate(3-) + a malonate decarboxylase holo-[acyl-carrier-protein] ⇌ a malonate decarboxylase apo-[acyl-carrier protein] + 2'-(5''-triphosphoribosyl)-3'-dephospho-CoA | intracellular | 2.7.7.66 | MetaCyc_GIYO_1198_MONOMER | -
MNXR60567_i: geranylgeranyl-diphosphate:geranylgeranyl-diphosphate geranylgeranyltransferase | 2 Geranylgeranyl diphosphate ⇌ 2 diphosphate(3-) + all-trans-phytoene | intracellular | 2.5.1.-, 2.5.1.99 | MetaCyc_GIYO_5347_MONOMER or MetaCyc_GIYO_1907_MONOMER | -
MNXR61873_i | H2O + N-substituted aminoacyl-tRNA ⇌ an N-substituted amino acid + polynucleotide | intracellular | 3.1.1.29 | MetaCyc_GIYO_2747_MONOMER | -
MNXR63853_i | polynucleotide ⇌ tRNA containing 5,6-dihydrouridine | intracellular | - | MetaCyc_GIYO_547_MONOMER or MetaCyc_GIYO_1579_MONOMER | -
MNXR61880_i | protein polypeptide chain + Arg-tRNA(Arg) ⇌ tRNA(Arg) + a [protein]-L-arginine | intracellular | 2.3.2.8 | MetaCyc_GIYO_1565_MONOMER | -
MNXR59119_i: ATP:protein phosphotransferase | ATP + protein polypeptide chain ⇌ a phosphoprotein + ADP | intracellular | 2.7.1.13, 2.7.11.1, 2.7.11.10, 2.7.11.11, 2.7.11.12, 2.7.11.13, 2.7.11.17, 2.7.11.21, 2.7.11.22, 2.7.11.24, 2.7.11.25, 2.7.11.30, 2.7.11.8, 2.7.11.9, 2.7.12.1, 2.7.12.2 | MetaCyc_GIYO_3196_MONOMER or MetaCyc_GIYO_4875_MONOMER or MetaCyc_GIYO_162_MONOMER or MetaCyc_GIYO_1617_MONOMER | -
MNXR57541_i | H(+) + S-adenosyl-L-homocysteine + N1-methylguanine9 in tRNA ⇌ guanine9 in tRNA + S-adenosyl-L-methionine | intracellular | 2.1.1.221 | MetaCyc_GIYO_1007_MONOMER | -
MNXR36765_i | 2 H(+) + precorrin-4(8-) + S-adenosyl-L-homocysteine ⇌ S-adenosyl-L-methionine + precorrin-3B | intracellular | 2.1.1.131 | MetaCyc_GIYO_1671_MONOMER | -
MNXR49698_i | S-adenosyl-L-homocysteine + a methylated methyl acceptor ⇌ S-adenosyl-L-methionine + a demethylated methyl acceptor | intracellular | 2.1.1.- | - | -
MNXR24277_i | S-adenosyl-L-homocysteine + a methylated ribosomal protein L11 ⇌ S-adenosyl-L-methionine + a non-methylated ribosomal protein L11 | intracellular | - | MetaCyc_GIYO_456_MONOMER | -
MNXR64060_i | a cis,cis-delta13,25-C44:2-[acp] + a malonyl-[acp] ⇌ a cis,cis-delta15,27-3-oxo-C46:2-[acp] + CO(2) + holo-[acyl-carrier protein] | intracellular | 2.3.1.179 | MetaCyc_GIYO_1062_MONOMER | -
MNXR37881_i | CO(2) + a 3-oxo-octanoyl-[acp] + holo-[acyl-carrier protein] ⇌ a malonyl-[acp] + a hexanoyl-[acp] | intracellular | 2.3.1.41 | MetaCyc_GIYO_1062_MONOMER | -
MNXR37880_i | CO(2) + a 3-oxo-hexanoyl-[acp] + holo-[acyl-carrier protein] ⇌ a butyryl-[acp] + a malonyl-[acp] | intracellular | 2.3.1.41 | MetaCyc_GIYO_1062_MONOMER | -
MNXR23948_i | H(+) + NADH(2-) + a crotonyl-[acp] ⇌ a butyryl-[acp] + NAD(+) | intracellular | 1.3.1.9 | MetaCyc_GIYO_5774_MONOMER | -
MNXR22092_i | H(+) + a reduced 2[4Fe-4s] ferredoxin + NAD(+) ⇌ NADH(2-) + an oxidized 2[4Fe-4s] ferredoxin | intracellular | 1.18.1.3 | MetaCyc_GIYO_3558_MONOMER or MetaCyc_GIYO_4505_MONOMER or MetaCyc_GIYO_4873_MONOMER or MetaCyc_GIYO_4960_MONOMER or MetaCyc_GIYO_2641_MONOMER | -